A KEGG organism pathway
Organism: Advenella kashmirensis (Prokaryotes > Bacteria > Betaproteobacteria > Advenella)
The steps and any description are KEGG's general ones. This genome's genes are matched to them by orthology.

## Reactions
* gamma-L-Glutamyl-L-cysteine => Glutathione. ATP + gamma-L-Glutamyl-L-cysteine + Glycine <=> ADP + Orthophosphate + Glutathione (R00497, EC 6.3.2.3). Catalysed by glutathione synthase: TKWG_12705.
* 5-Oxoproline => L-Glutamate. ATP + 5-Oxoproline + 2 H2O <=> ADP + Orthophosphate + L-Glutamate (R00251, EC 3.5.2.9). Catalysed by 5-oxoprolinase (ATP-hydrolysing): TKWG_23590; 5-oxoprolinase (ATP-hydrolysing) subunit A: TKWG_03630.
* NADPH + Glutathione disulfide => NADP+ + Glutathione. 2 Glutathione + NADP+ <=> Glutathione disulfide + NADPH + H+ (R00115, EC 1.8.1.7). Catalysed by glutathione reductase (NADPH): TKWG_03855.
* Glutathione => Glutathione disulfide. Hydrogen peroxide + 2 Glutathione <=> Glutathione disulfide + 2 H2O (R00274, EC 1.11.1.9). Catalysed by glutathione peroxidase: TKWG_11795.
* Glutathione => Cys-Gly + L-Glutamate. Glutathione + H2O <=> Cys-Gly + L-Glutamate (R00494, EC 3.4.19.13). Catalysed by gamma-glutamyltranspeptidase / glutathione hydrolase: TKWG_24245, TKWG_02560, TKWG_13970.
* Cys-Gly => Glycine + L-Cysteine. Cys-Gly + H2O <=> L-Cysteine + Glycine (R00899, EC 3.4.11.1). Catalysed by leucyl aminopeptidase: TKWG_09975.
* Glutathione + L-Amino acid => (5-L-Glutamyl)-L-amino acid + Cys-Gly. Glutathione + L-Amino acid <=> Cys-Gly + (5-L-Glutamyl)-L-amino acid (R01262, EC 2.3.2.2). Catalysed by gamma-glutamyltranspeptidase / glutathione hydrolase: TKWG_24245, TKWG_02560, TKWG_13970.
* RX + Glutathione => R-S-Glutathione. RX + Glutathione <=> Halide + R-S-Glutathione (R03522, EC 2.5.1.18). Catalysed by glutathione S-transferase: TKWG_24890, TKWG_13985, TKWG_19715, TKWG_13110, TKWG_09485, TKWG_19100, TKWG_16975.
* R-S-Glutathione => R-S-Cysteinylglycine + L-Glutamate. R-S-Glutathione + H2O <=> R-S-Cysteinylglycine + L-Glutamate (R03916, EC 2.3.2.2). Catalysed by gamma-glutamyltranspeptidase / glutathione hydrolase: TKWG_24245, TKWG_02560, TKWG_13970.
* R-S-Cysteinylglycine => S-Substituted L-cysteine + Glycine. R-S-Cysteinylglycine + H2O <=> S-Substituted L-cysteine + Glycine (R04951, EC 3.4.11.1). Catalysed by leucyl aminopeptidase: TKWG_09975.
* Glutathione <=> Cys-Gly + 5-Oxoproline (R11861, EC 4.3.2.7). Catalysed by glutathione-specific gamma-glutamylcyclotransferase: TKWG_07960.
* Glutathione => Glutathione disulfide. 2 Glutathione + ROOH <=> Glutathione disulfide + H2O + ROH (R12578, EC 1.11.1.27). Catalysed by glutathione-dependent peroxiredoxin: TKWG_02480; glutaredoxin/glutathione-dependent peroxiredoxin: TKWG_06895.
* NADP+ => NADPH. Isocitrate + NADP+ <=> 2-Oxoglutarate + CO2 + NADPH + H+ (R00267, EC 1.1.1.42). Catalysed by isocitrate dehydrogenase: TKWG_17745.

This pathway is Glutathione metabolism - Advenella kashmirensis.
KEGG pathway aka00480
Class: Metabolism > Metabolism of other amino acids
